Ribosome 50S subunit in Xenorhabdus nematophila AN61

Genome GCF_000953355.1 (Gammaproteobacteria); 33 of 33 orthologous groups present.

- RplA, Ribosomal protein L1 (COG0081): XNC2_RS18515 (WP_010848554.1, 234 aa)
- RplB, Ribosomal protein L2 (COG0090): XNC2_RS01340 (WP_010847479.1, 274 aa)
- RplC, Ribosomal protein L3 (COG0087): XNC2_RS01325 (WP_010847476.1, 210 aa)
- RplD, Ribosomal protein L4 (COG0088): XNC2_RS01330 (WP_010847477.1, 201 aa)
- RplE, Ribosomal protein L5 (COG0094): XNC2_RS01385 (WP_010847488.1, 179 aa)
- RplF, Ribosomal protein L6P/L9E (COG0097): XNC2_RS01400 (WP_010847491.1, 177 aa)
- RplI, Ribosomal protein L9 (COG0359): XNC2_RS02015 (WP_013183285.1, 150 aa)
- RplJ, Ribosomal protein L10 (COG0244): XNC2_RS18520 (WP_010848555.1, 165 aa)
- RplK, Ribosomal protein L11 (COG0080): XNC2_RS18510 (WP_010848553.1, 142 aa)
- RplL, Ribosomal protein L7/L12 (COG0222): XNC2_RS18525 (WP_010848556.1, 120 aa)
- RplM, Ribosomal protein L13 (COG0102): XNC2_RS17695 (WP_010847760.1, 142 aa)
- RplN, Ribosomal protein L14 (COG0093): XNC2_RS01375 (WP_010847486.1, 123 aa)
- RplO, Ribosomal protein L15 (COG0200): XNC2_RS01420 (WP_010847495.1, 144 aa)
- RplP, Ribosomal protein L16/L10AE (COG0197): XNC2_RS01360 (WP_010847483.1, 136 aa)
- RplQ, Ribosomal protein L17 (COG0203): XNC2_RS01450 (WP_010847501.1, 130 aa)
- RplR, Ribosomal protein L18 (COG0256): XNC2_RS01405 (WP_010847492.1, 117 aa)
- RplS, Ribosomal protein L19 (COG0335): XNC2_RS05430 (WP_013183757.1, 117 aa)
- RplT, Ribosomal protein L20 (COG0292): XNC2_RS07835 (WP_010847342.1, 118 aa)
- RplU, Ribosomal protein L21 (COG0261): XNC2_RS02125 (WP_010845219.1, 102 aa)
- RplV, Ribosomal protein L22 (COG0091): XNC2_RS01350 (WP_010847481.1, 110 aa)
- RplW, Ribosomal protein L23 (COG0089): XNC2_RS01335 (WP_010847478.1, 100 aa)
- RplX, Ribosomal protein L24 (COG0198): XNC2_RS01380 (WP_010847487.1, 104 aa)
- RplY, Ribosomal protein L25 (general stress protein Ctc) (COG1825): XNC2_RS13175 (WP_010846962.1, 93 aa)
- RpmA, Ribosomal protein L27 (COG0211): XNC2_RS02130 (WP_010845218.1, 85 aa)
- RpmB, Ribosomal protein L28 (COG0227): XNC2_RS00775 (WP_010847630.1, 78 aa)
- RpmC, Ribosomal protein L29 (COG0255): XNC2_RS01365 (WP_010847484.1, 63 aa)
- RpmD, Ribosomal protein L30/L7E (COG1841): XNC2_RS01415 (WP_008913894.1, 59 aa)
- RpmE, Ribosomal protein L31 (COG0254): XNC2_RS00970 (WP_010847674.1, 71 aa)
- RpmF, Ribosomal protein L32 (COG0333): XNC2_RS11465 (WP_004247080.1, 56 aa)
- RpmG, Ribosomal protein L33 (COG0267): XNC2_RS00770 (WP_010847629.1, 55 aa)
- RpmH, Ribosomal protein L34 (COG0230): XNC2_RS19585 (WP_004093983.1, 46 aa)
- RpmI, Ribosomal protein L35 (COG0291): XNC2_RS07830 (WP_004157374.1, 65 aa)
- RpmJ, Ribosomal protein L36 (COG0257): XNC2_RS00045 (WP_010846148.1, 46 aa), XNC2_RS21010 (WP_012768118.1, 38 aa)
